Protein homeostasis > ubiquitin-proteasome system > N-degron pathways > Arg/N-degron pathway > N-terminal modification > Nt-glutamine amidase (NTAQ)
Musa acuminata, MapMan bin assignment (PLAZA 5.0)

Identifier: 19.2.1.2.1.3
Parent bin: Protein homeostasis > ubiquitin-proteasome system > N-degron pathways > Arg/N-degron pathway > N-terminal modification

Genes assigned to this bin (1):
- Ma11_g05830
